A KEGG organism pathway
Organism: Flagellimonas rhodophyticola (Prokaryotes > Bacteria > Bacteroidota > Flagellimonas)
Derived from the reference map by orthology, which does not show that the pathway is active here.
Only part of this genome's gene assignments is listed here.

## Reactions
* GTP => 2,5-Diamino-6-(5-phospho-D-ribosylamino)pyrimidin-4(3H)-one. GTP + 4 H2O <=> Formate + 2,5-Diamino-6-(5-phospho-D-ribosylamino)pyrimidin-4(3H)-one + 2 Orthophosphate (R00425, EC 3.5.4.25). Catalysed by 3,4-dihydroxy 2-butanone 4-phosphate synthase / GTP cyclohydrolase II: ribB (ACOKFG_12655).
* D-Ribulose 5-phosphate => L-3,4-Dihydroxybutan-2-one 4-phosphate. D-Ribulose 5-phosphate <=> L-3,4-Dihydroxybutan-2-one 4-phosphate + Formate (R07281, EC 4.1.99.12). Catalysed by 3,4-dihydroxy 2-butanone 4-phosphate synthase / GTP cyclohydrolase II: ribB.
* 5-Amino-6-(1-D-ribitylamino)uracil + L-3,4-Dihydroxybutan-2-one 4-phosphate => 6,7-Dimethyl-8-(D-ribityl)lumazine. 5-Amino-6-(1-D-ribitylamino)uracil + L-3,4-Dihydroxybutan-2-one 4-phosphate <=> 6,7-Dimethyl-8-(D-ribityl)lumazine + 2 H2O + Orthophosphate (R04457, EC 2.5.1.78). Catalysed by 6,7-dimethyl-8-ribityllumazine synthase: ribH (ACOKFG_09575).

Name of this pathway: Riboflavin metabolism - Flagellimonas rhodophyticola
KEGG pathway frh00740
Class: Metabolism > Metabolism of cofactors and vitamins
